Archaella in Bacillus cereus ATCC 14579

Genome GCF_000007825.1 (Bacilli); 1 of 14 orthologous groups present.

- AbfR1, Transcriptional regulator of archaellar biosynthesis/biofilm formation AfbR (COG3355): BC_RS24595 (WP_000535235.1, 295 aa)
Not found in this genome: ArlA (COG1681), ArlJ (COG1955), ArlH (COG2874), ArlD (COG3351), ArlC (COG3352), ArlF (COG3353), ArlG (COG3354), ArnR (COG4742), ArlK (COG6082), ArlX (COG6090), CheF (COG2469), EarA (COG3373), TbsP (COG6084)
